# Cyb5r4
Organism: Rattus norvegicus (translated from human by orthology)
Identifier: A0A0G2JSK2

Regulation collected from pathway and interaction resources:
A0A0G2JSI8 regulates transcription of Cyb5r4 [HTRIdb; PMID 20610535]